Pathway: Cytoskeleton in muscle cells - Pogonomyrmex barbatus (red harvester ant)
KEGG pathway pbar04820
Organism: Pogonomyrmex barbatus (red harvester ant) (Eukaryotes > Animals > Insects > Hymenoptera)
The steps and any description are KEGG's general ones. This genome's genes are matched to them by orthology.
Class: Cellular Processes > Cell motility

Genes
105429271: collagen alpha-1(V) chain-like [K19721]
105423489: collagen alpha-3(IX) chain-like isoform X1 [K08131]
Tsp (105427393): uncharacterized protein LOC105427393 [K04659]
105426688: fibrillin-3 [K06825]
105434172: LOW QUALITY PROTEIN: fibrillin-2-like [K23342]
105433512: collagen alpha-6(IV) chain [K06237]
Col4a1 (105433513): LOW QUALITY PROTEIN: collagen alpha-5(IV) chain-like [K06237]
105429339: fibrillin-1 [K17307]
Ndg (105432316): nidogen-2 isoform X1 [K06826]
Sdc (105428833): syndecan [K16336]
105423285: agrin-like [K06254]
wb (105429888): laminin subunit alpha-1 isoform X1 [K05637]
mew (105432654): integrin alpha-PS1 [K06583]
105427015: integrin alpha-8-like isoform X1 [K06584]
105427017: integrin alpha-8-like [K06584]
105427692: integrin alpha-9-like [K06585]
mys (105426002): integrin beta-PS isoform X1 [K05719]
105427860: integrin beta-PS-like [K05719]
rhea (105426421): LOW QUALITY PROTEIN: talin-1 [K06271]
105423692: actin-5, muscle-specific [K05692]
105423694: actin-5, muscle-specific [K05692]
105423695: actin, muscle [K05692]
105428683: actin-5C [K05692]
105433827: actin, clone 403-like [K05692]
105427147: dystroglycan isoform X1 [K06265]
Scgalpha (105432462): alpha-sarcoglycan [K27061]
Scgbeta (105430106): uncharacterized protein LOC105430106 [K12566]
Scgdelta (105432243): zeta-sarcoglycan isoform X1 [K12563]
105422035: uncharacterized protein LOC105422035 isoform X1 [K22194]
Syn1 (105422431): beta-1-syntrophin [K24064]
105423550: sodium/potassium-transporting ATPase subunit alpha-like [K01539; EC 7.2.2.13]
Atpalpha (105431091): sodium/potassium-transporting ATPase subunit alpha isoform X1 [K01539; EC 7.2.2.13]
105433424: sodium/potassium-transporting ATPase subunit alpha-like [K01539; EC 7.2.2.13]
105426245: sodium/potassium-transporting ATPase subunit beta-2-like [K01540]
105426246: sodium/potassium-transporting ATPase subunit beta-2 [K01540]
105426247: sodium/potassium-transporting ATPase subunit beta-2 [K01540]
105433354: sodium/potassium-transporting ATPase subunit beta-1-like [K01540]
alpha-Spec (105427993): spectrin alpha chain [K06114]
beta-Spec (105424033): spectrin beta chain [K06115]
kst (105430877): spectrin alpha chain, non-erythrocytic 1 isoform X1 [K06115]
105432247: muscle LIM protein Mlp84B-like isoform X1 [K09377]
Mhc (105433414): myosin heavy chain, muscle isoform X1 [K17751]
zip (105431383): myosin heavy chain, non-muscle [K10352]
TpnT (105424534): troponin T, skeletal muscle isoform X1 [K12046]
105428292: troponin I isoform X1 [K12044]
Tm1 (105423916): tropomyosin isoform X1 [K10373]
Tm2 (105430223): tropomyosin-1 [K10373]
105428035: tropomyosin-2-like [K10374]
sls (105424302): LOW QUALITY PROTEIN: titin-like [K12567; EC 2.7.11.1]
105424303: LOW QUALITY PROTEIN: uncharacterized protein LOC105424303 [K12567; EC 2.7.11.1]
105424304: twitchin [K12567; EC 2.7.11.1]
Zasp66 (105425262): LOW QUALITY PROTEIN: uncharacterized protein LOC105425262 [K23353]
cpa (105431810): F-actin-capping protein subunit alpha [K10364]
cpb (105428071): F-actin-capping protein subunit beta isoform X1 [K10365]
105425203: uncharacterized protein LOC105425203 [K19867]
tmod (105429844): tropomodulin isoform X1 [K10370]
Frl (105431796): formin-like protein CG32138 isoform X1 [K23957]
form3 (105423369): uncharacterized protein LOC105423369 [K23958]
DAAM (105431078): LOW QUALITY PROTEIN: disheveled-associated activator of morphogenesis 1 [K04512]
dia (105429421): LOW QUALITY PROTEIN: protein diaphanous-like [K05741]
105422238: formin-2 [K02184]
Eno (105431985): enolase [K01689; EC 4.2.1.11]
105431552: LOW QUALITY PROTEIN: uncharacterized protein LOC105431552 [K09255]
105432220: ankyrin-2-like isoform X1 [K09255]
AMPdeam (105427011): AMP deaminase 2 isoform X1 [K01490; EC 3.5.4.6]
105421967: LOW QUALITY PROTEIN: nesprin-1-like [K19326]
Msp300 (105434354): LOW QUALITY PROTEIN: uncharacterized protein LOC105434354 [K19326]
Tmem43 (105430307): transmembrane protein 43 homolog [K27488]
LBR (105433257): delta(14)-sterol reductase [K19532; EC 1.3.1.70]
105429598: lamin Dm0-like [K07611]
